Valine, leucine, and isoleucine metabolism in Kosakonia sacchari SP1
Subsystem of AGORA2 Kosakonia sacchari SP1, a genome-scale metabolic model of Kosakonia sacchari SP1, version 2.01. It holds 29 reactions and 31 genes.
Reactions are grouped by the subsystem they have in other AGORA2 strains.

1. acyl-CoA dehydrogenase (Isobutiryl-CoA), EC 1.3.8.1
   2 isobutyryl-CoA(4-) + O2 → 2 2-Methylprop-2-enoyl-CoA + 2 H2O  (cytoplasm)
   Genes: fadE
   MetaNetX MNXR428

2. dihydroxy-acid dehydratase (2,3-dihydroxy-3-methylbutanoate), EC 4.2.1.9
   (R)-2,3-Dihydroxy-3-methylbutanoate → 3-methyl-2-oxobutanoate + H2O  (cytoplasm)
   Genes: 1235834.3.4165.peg
   MetaNetX MNXR68691

3. 3-methyl-2-oxobutanoate synthase, EC 2.3.3.13, 4.1.3.12
   3-Carboxy-3-hydroxy-4-methylpentanoate + CoA + H+ ⇌ 3-methyl-2-oxobutanoate + Acetyl-CoA + H2O  (cytoplasm)
   Genes: 1235834.3.159.peg or 1235834.3.2326.peg
   MetaNetX MNXR3135

4. Valine Transaminase, EC 2.6.1.42, 2.6.1.6
   2-Oxoglutarate + L-valine ⇌ 3-methyl-2-oxobutanoate + L-glutamate  (cytoplasm)
   Genes: 1235834.3.4164_18.peg
   KEGG R01214; MetaNetX MNXR96230

5. Valine-pyruvate aminotransferase, reversible, EC 2.6.1.66
   Pyruvate + L-valine ⇌ 3-methyl-2-oxobutanoate + L-alanine  (cytoplasm)
   Genes: 1235834.3.2634.peg
   MetaNetX MNXR5342

6. Isoleucine Transaminase, EC 2.6.1.42
   2-Oxoglutarate + L-isoleucine ⇌ 3-methyl-2-oxopentanoate + L-glutamate  (cytoplasm)
   Genes: 1235834.3.4164_18.peg
   Rhea 24804; KEGG R02199; MetaNetX MNXR96228

7. 2-oxoisovalerate dehydrogenase (acylating; 3-methyl-2-oxopentanoate), EC 1.2.1.25
   3-methyl-2-oxopentanoate + CoA + NAD+ → 2-methylbutanoyl-CoA(4-) + CO2 + NADH  (cytoplasm)
   MetaNetX MNXR79602

8. (S)-2-methylbutanoyl-CoA:oxygen 2,3-oxidoreductase, EC 1.3.8.1
   2 2-methylbutanoyl-CoA(4-) + O2 → 2 2-methylcrotonoyl-CoA(4-) + 2 H2O  (cytoplasm)
   Genes: fadE
   MetaNetX MNXR79601

9. Leucine Transaminase, EC 2.6.1.42, 2.6.1.6, 2.6.1.67
   2-Oxoglutarate + L-leucine ⇌ 4-methyl-2-oxopentanoate + L-glutamate  (cytoplasm)
   Genes: 1235834.3.4164_18.peg
   Rhea 18324; KEGG R01090; MetaNetX MNXR96229

10. 2-oxoisovalerate dehydrogenase (acylating; 4-methyl-2-oxopentaoate), EC 1.2.1.25
   4-methyl-2-oxopentanoate + CoA + NAD+ ⇌ CO2 + Isovaleryl-CoA + NADH  (cytoplasm)
   MetaNetX MNXR3955

11. 3 hydroxyisobutyrate dehydrogenase, EC 1.1.1.31
   3-hydroxy-2-methylpropanoate + NAD+ → 2-methyl-3-oxopropanoate + H+ + NADH  (cytoplasm)
   Genes: fadB or fadJ
   MetaNetX MNXR2960

12. (2R,3S)-3-methylmalate:NAD+ oxidoreductase
   D-erythro-3-Methylmalate + NAD+ → 2-Oxobutanoate + CO2 + NADH  (cytoplasm)
   Genes: 1235834.3.2325.peg

13. (S)-2-Aceto-2-hydroxybutanoate pyruvate-lyase (carboxylating), EC 2.2.1.6
   2-Oxobutanoate + Hydroxy ethyl Thiamin diphosphate ⇌ (S)-2-Aceto-2-hydroxybutanoate + Thiamine diphosphate  (cytoplasm)
   Genes: 1235834.3.2328_6.peg or 1235834.3.2329_7.peg or 1235834.3.2534_6.peg or 1235834.3.2535_7.peg or 1235834.3.4162_6.peg or 1235834.3.4163_7.peg
   MetaNetX MNXR79679

14. (S)-2-Aceto-2-hydroxybutanoate isomerase, EC 1.1.1.86, 5.4.99.3
   (S)-2-Aceto-2-hydroxybutanoate ⇌ (R)-3-Hydroxy-3-methyl-2-oxopentanoate  (cytoplasm)
   Genes: ilvC
   MetaNetX MNXR76597

15. (R)-2,3-Dihydroxy-3-methylpentanoate:NADP+ oxidoreductase, EC 1.1.1.86
   (R)-2,3-Dihydroxy-3-methylpentanoate + NADP+ ⇌ (R)-3-Hydroxy-3-methyl-2-oxopentanoate + H+ + NADPH  (cytoplasm)
   Genes: ilvC
   MetaNetX MNXR83171

16. ketol-acid reductoisomerase (2-Acetolactate), EC 1.1.1.86
   (S)-2-Aceto-2-hydroxybutanoate + H+ + NADPH ⇌ (R)-2,3-Dihydroxy-3-methylpentanoate + NADP+  (cytoplasm)
   Genes: 1235834.3.4168.peg

17. Dihydroxy-acid dehydratase (2,3-dihydroxy-3-methylpentanoate), EC 4.2.1.9
   (R)-2,3-Dihydroxy-3-methylpentanoate → 3-methyl-2-oxopentanoate + H2O  (cytoplasm)
   Genes: 1235834.3.4165.peg
   MetaNetX MNXR79704

18. pyruvatethiamin diphosphate acetaldehydetransferase, EC 2.2.1.6
   H+ + Pyruvate + Thiamine diphosphate → CO2 + Hydroxy ethyl Thiamin diphosphate  (cytoplasm)
   Genes: C813_RS29975 or ((ilvN or ilvM or ilvN) and (ilvB or ilvI or ilvG)) or alsS or aceE
   MetaNetX MNXR73600

19. 2-Acetolactate pyruvate-lyase (carboxylating), EC 2.2.1.6
   (S)-2-Acetolactate + Thiamine diphosphate ⇌ Hydroxy ethyl Thiamin diphosphate + Pyruvate  (cytoplasm)
   Genes: 1235834.3.2328_6.peg or 1235834.3.2329_7.peg or 1235834.3.2534_6.peg or 1235834.3.2535_7.peg or 1235834.3.4162_6.peg or 1235834.3.4163_7.peg
   MetaNetX MNXR70454

20. Lipoamide synthase, EC 1.2.4.1
   S-Acetyldihydrolipoamide + Thiamine diphosphate → Hydroxy ethyl Thiamin diphosphate + lipoamide  (cytoplasm)
   Genes: aceE
   MetaNetX MNXR79609

21. 3-isopropylmalate dehydrogenase (EC 1.1.1.85)
   3-Carboxy-2-hydroxy-4-methylpentanoate + NAD+ ⇌ 3-Carboxy-4-methyl-2-oxopentanoate + H+ + NADH  (cytoplasm)
   Genes: 1235834.3.2325.peg
   MetaNetX MNXR3132

22. 2-Oxo-4-methyl-3-carboxypentanoate decarboxylation, EC 1.1.1.85
   3-Carboxy-4-methyl-2-oxopentanoate + H+ → 4-methyl-2-oxopentanoate + CO2  (cytoplasm)
   MetaNetX MNXR3962

23. 3-isopropylmalate dehydratase, EC 4.2.1.33
   3-Carboxy-2-hydroxy-4-methylpentanoate ⇌ 2-Isopropylmaleate + H2O  (cytoplasm)
   Genes: 1235834.3.2323_16.peg or 1235834.3.2324_15.peg
   MetaNetX MNXR3134

24. 2-isopropylmalate hydratase, EC 4.2.1.33
   2-Isopropylmaleate + H2O ⇌ 3-Carboxy-3-hydroxy-4-methylpentanoate  (cytoplasm)
   Genes: 1235834.3.2323_16.peg or 1235834.3.2324_15.peg
   MetaNetX MNXR3133

25. ketol-acid reductoisomerase (2,3-dihydroxy-3-methylbutanoate), EC 1.1.1.86
   (R)-2,3-Dihydroxy-3-methylbutanoate + NADP+ ⇌ (S)-2-Acetolactate + H+ + NADPH  (cytoplasm)
   Genes: 1235834.3.4168.peg
   MetaNetX MNXR69294

26. (S)-2-Acetolactate isomerase, EC 5.4.99.3, 1.1.1.86
   (S)-2-Acetolactate ⇌ 2-Oxo-3-hydroxyisovalerate  (cytoplasm)
   Genes: 1235834.3.4168.peg
   MetaNetX MNXR74397

27. ketol-acid reductoisomerase (2,3-dihydroxy-3-methylbutanoate), EC 1.1.1.86
   (R)-2,3-Dihydroxy-3-methylbutanoate + NADP+ ⇌ 2-Oxo-3-hydroxyisovalerate + H+ + NADPH  (cytoplasm)
   Genes: 1235834.3.4168.peg
   MetaNetX MNXR74267

28. 2-Methylacetyl-CoA thiolase, EC 2.3.1.16
   2-methylacetoacetyl-CoA(4-) + CoA → Acetyl-CoA + Propanoyl-CoA  (cytoplasm)
   Genes: C813_RS35485 or fadI or fadA
   MetaNetX MNXR342

29. Methylmalonyl Coenzyme A Decarboxylase, EC 4.1.1.9
   H+ + (S)-methylmalonyl-CoA(5-) → CO2 + Propanoyl-CoA  (cytoplasm)
   Genes: scpB
   MetaNetX MNXR74464